Riboflavin/FAD biosynthesis in Leptothermofonsia sichuanensis E412

Genome GCF_019891175.1 (Cyanobacteriota); 8 of 12 orthologous groups present.

- ribA, GTP cyclohydrolase II (COG0807; EC 3.5.4.25): J5X98_RS03790 (WP_223048828.1, 421 aa), J5X98_RS11940 (WP_223050177.1, 562 aa)
  GTP + 4 H2O = 2,5-diamino-6-hydroxy-4-(5-phosphoribosylamino)-pyrimidine + formate + 2 phosphate + 3 H(+)
- ArfB, 2-amino-5-formylamino-6-ribosylaminopyrimidin-4-one 5'-monophosphate deformylase (COG1402; EC 3.5.1.102): J5X98_RS19530 (WP_223046802.1, 274 aa)
  2-amino-5-formylamino-6-(5-phospho-D-ribosylamino)pyrimidin-4(3H)-one + H2O = 2,5-diamino-6-(1-D-ribosylamino)pyrimidin-4(3H)-one 5'-phosphate + formate + H(+)
- RibD1, Diaminohydroxyphosphoribosylaminopyrimidine deaminase (COG0117; EC 3.5.4.26): J5X98_RS06105 (WP_223049204.1, 381 aa)
  2,5-diamino-6-hydroxy-4-(5-phosphoribosylamino)-pyrimidine + H2O + H(+) = 5-amino-6-(5-phospho-D-ribosylamino)uracil + NH4(+)
- RibD2, 5-amino-6-(5-phosphoribosylamino)uracil reductase (COG1985; EC 1.1.1.193): J5X98_RS06105 (WP_223049204.1, 381 aa), J5X98_RS23095 (WP_223050904.1, 226 aa)
  5-amino-6-(5-phospho-D-ribitylamino)uracil + NADP(+) = 5-amino-6-(5-phospho-D-ribosylamino)uracil + NADPH + H(+)
- RibB, 3,4-dihydroxy-2-butanone 4-phosphate synthase (COG0108; EC 4.1.99.12): J5X98_RS11940 (WP_223050177.1, 562 aa)
  D-ribulose 5-phosphate = (2S)-2-hydroxy-3-oxobutyl phosphate + formate + H(+)
- RibE, 6,7-dimethyl-8-ribityllumazine synthase (COG0054; EC 2.5.1.78): J5X98_RS16330 (WP_223050783.1, 193 aa)
  (2S)-2-hydroxy-3-oxobutyl phosphate + 5-amino-6-(D-ribitylamino)uracil = 6,7-dimethyl-8-(1-D-ribityl)lumazine + phosphate + 2 H2O + H(+)
- RibC, Riboflavin synthase (COG0307; EC 2.5.1.9): J5X98_RS27130 (WP_223050979.1, 221 aa)
  2 6,7-dimethyl-8-(1-D-ribityl)lumazine + H(+) = 5-amino-6-(D-ribitylamino)uracil + riboflavin
- RibF1, FAD synthase (COG0196; EC 2.7.7.2): J5X98_RS09660 (WP_223049799.1, 326 aa)
  FMN + ATP + H(+) = FAD + diphosphate
Not found in this genome: gch3 (COG2429), RibCA (COG1731), RifK (COG1339), RibL (COG0615)
